Phytohormone action > signalling peptides > NCRP (non-cysteine-rich-peptide) category > CLE-TDIF-peptide activity > TDIF-precursor polypeptide
Zea mays, MapMan bin assignment (MapMan store resource 537)

Identifier: 11.10.1.9.1
Parent bin: Phytohormone action > signalling peptides > NCRP (non-cysteine-rich-peptide) category > CLE-TDIF-peptide activity

Genes assigned to this bin (2):
- LOC103654128 (uncharacterized LOC103654128)
- Zm00001d009202
